MapMan bin: Phytohormone action > signalling peptides > CRP (cysteine-rich-peptide) category > EC1-peptide activity > EC1-precursor polypeptide
Species: Brassica oleracea
Database: MapMan bin assignment (PLAZA 5.0)
Identifier: 11.10.2.5.1
Parent bin: Phytohormone action > signalling peptides > CRP (cysteine-rich-peptide) category > EC1-peptide activity

Genes assigned to this bin (6):
BolC8t51684H, BolC1t00050H, BolC7t46732H, BolC2t09419H, BolC6t38309H, BolC9t53910H
